Organism: Mus musculus (translated from human by orthology)
Evidence: text mining, prediction, high-throughput screens or automatic expansion of pathway diagrams; not curated as such by hand

Text-mined or predicted regulation:
1. Dbi (Acyl-CoA-binding protein) acts on [this gene product] [REACH; PMID 21501031, 25590866, 25849309, 28870132]
2. Ccdc6 (Coiled-coil domain-containing protein 6) acts on [this gene product] [REACH; PMID 22655027, 24059746, 25970781]
3. Hmga2 (High mobility group protein HMGI-C) acts on [this gene product] [REACH, Sparser; PMID 17222355, 26045162, 29914080]
4. Aurkb (Aurora kinase B) acts on [this gene product] [REACH, RLIMS-P, Sparser; PMID 27389782, 31982864]
5. Pbk (Lymphokine-activated killer T-cell-originated protein kinase) acts on [this gene product] [REACH, RLIMS-P, Sparser; PMID 27016423, 28404919]
6. Suv39h2 acts on [this gene product] [REACH; PMID 25487737, 26500027]
7. Tp53 (Cellular tumor antigen p53) acts on [this gene product] [REACH; PMID 15177039, 24413150]
8. Apc acts on [this gene product] [RLIMS-P; PMID 18454178]
9. Chek2 (Serine/threonine-protein kinase Chk2) acts on [this gene product] [REACH; PMID 26633535]
10. Egf (Pro-epidermal growth factor) acts on [this gene product] [RLIMS-P, Sparser; PMID 21224359]
11. Eln (Elastin) acts on [this gene product] [Sparser; PMID 23772364]
12. Ets2 (Protein C-ets-2) acts on [this gene product] [REACH, Sparser; PMID 22247964]
13. Fbp1 (Fructose-1,6-bisphosphatase 1) acts on [this gene product] [REACH; PMID 29312595]
14. Fn1 (Fibronectin) acts on [this gene product] [REACH; PMID 21567080]
15. Fos (Protein c-Fos) acts on [this gene product] [REACH; PMID 33256213]
16. Igbp1 (Immunoglobulin-binding protein 1) acts on [this gene product] [Sparser; PMID 33737606]
17. Itga4 acts on [this gene product] [Sparser; PMID 33737606]
18. Mycn (N-myc proto-oncogene protein) acts on [this gene product] [REACH; PMID 26068589]
19. Prkca acts on [this gene product] [NetworKIN; PMID 17570479]
20. Prkg1 (cGMP-dependent protein kinase 1) acts on [this gene product] [NetworKIN; PMID 17570479]
21. Rad51c (DNA repair protein RAD51 homolog 3) acts on [this gene product] [Reactome; PMID 17312021]
22. Ran (GTP-binding nuclear protein Ran) acts on [this gene product] [REACH; PMID 26864624]
23. Rpa2 (Replication protein A 32 kDa subunit) acts on [this gene product] [REACH; PMID 26183880]
24. Sirt1 (NAD-dependent protein deacetylase sirtuin-1) acts on [this gene product] [REACH; PMID 35258628]
25. Slk (STE20-like serine/threonine-protein kinase) acts on [this gene product] [REACH; PMID 26941327]
26. Thg1l (Probable tRNA(His) guanylyltransferase) acts on [this gene product] [Sparser; PMID 26552700]
27. Timm8a1 (Mitochondrial import inner membrane translocase subunit Tim8 A) acts on [this gene product] [REACH, Sparser; PMID 27558312]
28. Tlk2 (Serine/threonine-protein kinase tousled-like 2) acts on [this gene product] [REACH; PMID 30101194]
29. Tnfsf10 (Tumor necrosis factor ligand superfamily member 10) acts on [this gene product] [REACH, Sparser; PMID 25277183]
30. Trim28 (Transcription intermediary factor 1-beta) acts on [this gene product] [REACH; PMID 26864624]
31. Wipf2 (WAS/WASL-interacting protein family member 2) acts on [this gene product] [REACH; PMID 23240041]
32. Signalling regulators without a cited paper, each acts on [this gene product]: Eya4 [Reactome]
33. E2f1 (Transcription factor E2F1) induces transcription of [this gene product] [GEREDB, JASPAR, PAZAR, ReMap, RegNetwork, TFactS, TRED, DoRothEA confidence D; PMID 8628255, 7642525]
34. Tbp (TATA-box-binding protein) induces transcription of [this gene product] [ENCODE-proximal, ExTRI, PAZAR, DoRothEA confidence D; PMID 9679659, 7642525]
35. Esr1 (Estrogen receptor) regulates transcription of [this gene product] [HTRIdb, PAZAR, DoRothEA confidence D; PMID 18414489]
36. Fos (Protein c-Fos) regulates transcription of [this gene product] [ENCODE-proximal, PAZAR, DoRothEA confidence D; PMID 20139302]
37. Lef1 (Lymphoid enhancer-binding factor 1) induces transcription of [this gene product] [ExTRI; PMID 22431734]
38. Litaf (Lipopolysaccharide-induced tumor necrosis factor-alpha factor homolog) induces transcription of [this gene product] [ExTRI; PMID 8645173]
39. Mafk (Transcription factor MafK) induces transcription of [this gene product] [ENCODE-distal, ENCODE-proximal, ExTRI; PMID 16024922]
40. Transcription factors without a cited paper, each regulates transcription of [this gene product]: Bcl3, Bclaf1, Bdp1, Gata1, Gtf2b, Gtf2f1, Kat2a, Mxi1, Nelfe, Nfkb1, Nfya, Nfyb, Nr3c1, Polr3a, Sin3a, Sirt6, Smarca4, Srebf1, Taf7, Tal1, Tcf12, Trim28, Yy1 [ENCODE-proximal]; Cebpa, Egr1, Foxp1, Gata3, Stat1, Tfap2c, Vdr, Znf263 [PAZAR, DoRothEA confidence D]; Cebpb, Ep300, Jun, Jund, Maff, Sp1 [ENCODE-distal, ENCODE-proximal]; Cebpd, Mybl2, Sp4, Thap1, Zbtb33, Zfx [ReMap, DoRothEA confidence D]; Ctcf [ENCODE-distal, ENCODE-proximal, PAZAR, DoRothEA confidence D]; E2f2 [RegNetwork, TRED, DoRothEA confidence D]; Ets1 [ENCODE-proximal, PAZAR, ReMap, DoRothEA confidence D]; Fosl2, Foxa2, Hdac2, Hnf4g, Rad21, Rxra, Srf, Tcf4, Usf1 [ENCODE-distal]; Foxa1 [ENCODE-distal, HOCOMOCO, JASPAR, PAZAR, DoRothEA confidence C]; Foxm1 [HOCOMOCO, ReMap, DoRothEA confidence C]; Gata2 [ENCODE-proximal, PAZAR, DoRothEA confidence D]; Hnf4a [ENCODE-distal, PAZAR, DoRothEA confidence D]; Irf3 [ENCODE-proximal, ReMap, DoRothEA confidence D]

Target: H2ac12
Identifier: Q8CGP6
Protein name: Histone H2A type 1-H